Paraburkholderia_fungorum_MAG_07_testmultiplegenomes (TheMEMOLab/SalmonMicrobialGenomeAtlas_SMGA): Purine metabolism
Organism: Paraburkholderia fungorum
74 reactions and 84 genes.
The model file names no subsystems; reactions are grouped by the subsystem or pathway that their identifiers have in BiGG, VMH, KEGG or MetaCyc, so a group may be only a fragment of its pathway.

1. ATP diphosphate lyase cyclizing 3 5 cyclic AMP forming (R_rxn00065), EC 4.6.1.1
   ATP -> H+ + Diphosphate + CAMP  (cytosol)
   Genes: Paraburkholderia_fungorum_MAG_07__testmultiplegenomes.RAST.CDS.5096 or Paraburkholderia_fungorum_MAG_07__testmultiplegenomes.RAST.CDS.6190 or Paraburkholderia_fungorum_MAG_07__testmultiplegenomes.RAST.CDS.848 or Paraburkholderia_fungorum_MAG_07__testmultiplegenomes.RAST.CDS.691

2. adenosine 3 5 phosphate 5 nucleotidohydrolase (R_rxn00140), EC 3.1.4.17, 3.1.4.53
   H2O + CAMP <-> H+ + AMP  (cytosol)
   Genes: Paraburkholderia_fungorum_MAG_07__testmultiplegenomes.RAST.CDS.7565 or Paraburkholderia_fungorum_MAG_07__testmultiplegenomes.RAST.CDS.4368

3. P1 P4 bis5 adenosyl tetraphosphate nucleotidebisphosphohydrolase (R_rxn00095), EC 3.6.1.41
   H2O + P1,P4-Bis(5'-adenosyl) tetraphosphate -> 2 ADP  (cytosol)
   Genes: Paraburkholderia_fungorum_MAG_07__testmultiplegenomes.RAST.CDS.7493

4. ATP AMP phosphotransferase (R_rxn00097), EC 2.7.4.3
   ATP + H+ + AMP <-> 2 ADP  (cytosol)
   Genes: Paraburkholderia_fungorum_MAG_07__testmultiplegenomes.RAST.CDS.6990

5. AMP phosphoribohydrolase (R_rxn00131), EC 3.2.2.4
   H2O + AMP <-> Adenine + Alpha-D-Ribose 5-phosphate  (cytosol)
   Genes: Paraburkholderia_fungorum_MAG_07__testmultiplegenomes.RAST.CDS.2361

6. AMP diphosphate phospho D ribosyltransferase (R_rxn00139), EC 2.4.2.7, 2.4.2.8
   Adenine + 5-Phospho-alpha-D-ribose 1-diphosphate -> H+ + Diphosphate + AMP  (cytosol)
   Genes: Paraburkholderia_fungorum_MAG_07__testmultiplegenomes.RAST.CDS.5740

7. Adenine aminohydrolase (R_rxn00926), EC 3.5.4.2
   H2O + H+ + Adenine -> Ammonium + Hypoxanthine  (cytosol)
   Genes: Paraburkholderia_fungorum_MAG_07__testmultiplegenomes.RAST.CDS.2025

8. IMP diphosphate phospho D ribosyltransferase (R_rxn00836), EC 2.4.2.8
   5-Phospho-alpha-D-ribose 1-diphosphate + Hypoxanthine -> H+ + Diphosphate + IMP  (cytosol)
   Genes: Paraburkholderia_fungorum_MAG_07__testmultiplegenomes.RAST.CDS.6254

9. Inosine 5 monophosphate phosphohydrolase (R_rxn00831), EC 3.1.3.5, 3.1.3.99
   H2O + IMP -> Phosphate + Inosine  (cytosol)
   Genes: Paraburkholderia_fungorum_MAG_07__testmultiplegenomes.RAST.CDS.8028 or Paraburkholderia_fungorum_MAG_07__testmultiplegenomes.RAST.CDS.4912 or Paraburkholderia_fungorum_MAG_07__testmultiplegenomes.RAST.CDS.6641

10. Inosine ribohydrolase (R_rxn01299), EC 3.2.2.1, 3.2.2.2, 3.2.2.8
   H2O + Inosine <-> D-Ribose + Hypoxanthine  (cytosol)
   Genes: Paraburkholderia_fungorum_MAG_07__testmultiplegenomes.RAST.CDS.9171 or Paraburkholderia_fungorum_MAG_07__testmultiplegenomes.RAST.CDS.992 or Paraburkholderia_fungorum_MAG_07__testmultiplegenomes.RAST.CDS.8755 or Paraburkholderia_fungorum_MAG_07__testmultiplegenomes.RAST.CDS.6877

11. hypoxanthine NAD plus oxidoreductase (R_rxn01297), EC 1.17.1.4
   H2O + NAD+ + Hypoxanthine <-> H+ + NADH + Xanthine  (cytosol)
   Genes: (Paraburkholderia_fungorum_MAG_07__testmultiplegenomes.RAST.CDS.5384 or Paraburkholderia_fungorum_MAG_07__testmultiplegenomes.RAST.CDS.9269) or Paraburkholderia_fungorum_MAG_07__testmultiplegenomes.RAST.CDS.8862 or (Paraburkholderia_fungorum_MAG_07__testmultiplegenomes.RAST.CDS.5383 or Paraburkholderia_fungorum_MAG_07__testmultiplegenomes.RAST.CDS.9270) or (Paraburkholderia_fungorum_MAG_07__testmultiplegenomes.RAST.CDS.5383 or Paraburkholderia_fungorum_MAG_07__testmultiplegenomes.RAST.CDS.9270)

12. xanthine NAD plus oxidoreductase (R_rxn01522), EC 1.1.1.204, 1.17.1.4
   H2O + NAD+ + Xanthine -> H+ + NADH + Urate  (cytosol)
   Genes: Paraburkholderia_fungorum_MAG_07__testmultiplegenomes.RAST.CDS.8862 or ((Paraburkholderia_fungorum_MAG_07__testmultiplegenomes.RAST.CDS.9270 or Paraburkholderia_fungorum_MAG_07__testmultiplegenomes.RAST.CDS.5383) and (Paraburkholderia_fungorum_MAG_07__testmultiplegenomes.RAST.CDS.9269 or Paraburkholderia_fungorum_MAG_07__testmultiplegenomes.RAST.CDS.5384) and (Paraburkholderia_fungorum_MAG_07__testmultiplegenomes.RAST.CDS.9270 or Paraburkholderia_fungorum_MAG_07__testmultiplegenomes.RAST.CDS.5383))

13. XMP pyrophosphate phosphoribosyltransferase (R_rxn01544), EC 2.4.2.22, 2.4.2.8
   5-Phospho-alpha-D-ribose 1-diphosphate + Xanthine -> H+ + Diphosphate + Xanthosine 5'-phosphate  (cytosol)
   Genes: Paraburkholderia_fungorum_MAG_07__testmultiplegenomes.RAST.CDS.4603

14. IMP NAD plus oxidoreductase (R_rxn00834), EC 1.1.1.205
   H2O + NAD+ + IMP <-> H+ + NADH + Xanthosine 5'-phosphate  (cytosol)
   Genes: Paraburkholderia_fungorum_MAG_07__testmultiplegenomes.RAST.CDS.2147

15. Xanthosine 5 phosphate L glutamine amido ligase AMP forming (R_rxn00917), EC 6.3.5.2
   ATP + H2O + L-Glutamine + Xanthosine 5'-phosphate -> 3 H+ + Diphosphate + L-Glutamate + AMP + GMP  (cytosol)
   Genes: Paraburkholderia_fungorum_MAG_07__testmultiplegenomes.RAST.CDS.2144 or Paraburkholderia_fungorum_MAG_07__testmultiplegenomes.RAST.CDS.2144

16. ATP GMP phosphotransferase (R_rxn00239), EC 2.7.4.8
   ATP + H+ + GMP <-> ADP + GDP  (cytosol)
   Genes: Paraburkholderia_fungorum_MAG_07__testmultiplegenomes.RAST.CDS.9223

17. Guanosine 5 monophosphate phosphohydrolase (R_rxn00913), EC 3.1.3.5
   H2O + GMP -> Phosphate + Guanosine  (cytosol)
   Genes: Paraburkholderia_fungorum_MAG_07__testmultiplegenomes.RAST.CDS.8028 or Paraburkholderia_fungorum_MAG_07__testmultiplegenomes.RAST.CDS.4912 or Paraburkholderia_fungorum_MAG_07__testmultiplegenomes.RAST.CDS.6641

18. Guanosine ribohydrolase (R_rxn01226), EC 3.2.2.1, 3.2.2.8
   H2O + Guanosine <-> D-Ribose + Guanine  (cytosol)
   Genes: Paraburkholderia_fungorum_MAG_07__testmultiplegenomes.RAST.CDS.6877 or Paraburkholderia_fungorum_MAG_07__testmultiplegenomes.RAST.CDS.8755 or Paraburkholderia_fungorum_MAG_07__testmultiplegenomes.RAST.CDS.992 or Paraburkholderia_fungorum_MAG_07__testmultiplegenomes.RAST.CDS.9171

19. GMP diphosphate 5 phospho alpha D ribosyltransferase (R_rxn00915), EC 2.4.2.22, 2.4.2.7, 2.4.2.8
   5-Phospho-alpha-D-ribose 1-diphosphate + Guanine -> H+ + Diphosphate + GMP  (cytosol)
   Genes: Paraburkholderia_fungorum_MAG_07__testmultiplegenomes.RAST.CDS.6254 or Paraburkholderia_fungorum_MAG_07__testmultiplegenomes.RAST.CDS.4603

20. Guanine aminohydrolase (R_rxn01225), EC 3.5.4.3
   H2O + H+ + Guanine -> Ammonium + Xanthine  (cytosol)
   Genes: Paraburkholderia_fungorum_MAG_07__testmultiplegenomes.RAST.CDS.1997 or Paraburkholderia_fungorum_MAG_07__testmultiplegenomes.RAST.CDS.9266

21. Xanthosine ribohydrolase (R_rxn01545), EC 3.2.2.1, 3.2.2.8
   H2O + Xanthosine <-> D-Ribose + Xanthine  (cytosol)
   Genes: Paraburkholderia_fungorum_MAG_07__testmultiplegenomes.RAST.CDS.8755 or Paraburkholderia_fungorum_MAG_07__testmultiplegenomes.RAST.CDS.6877 or Paraburkholderia_fungorum_MAG_07__testmultiplegenomes.RAST.CDS.9171 or Paraburkholderia_fungorum_MAG_07__testmultiplegenomes.RAST.CDS.992

22. Xanthosine 5 phosphate phosphohydrolase (R_rxn01961), EC 3.1.3.5
   H2O + Xanthosine 5'-phosphate -> Phosphate + Xanthosine  (cytosol)
   Genes: Paraburkholderia_fungorum_MAG_07__testmultiplegenomes.RAST.CDS.8028 or Paraburkholderia_fungorum_MAG_07__testmultiplegenomes.RAST.CDS.4912 or Paraburkholderia_fungorum_MAG_07__testmultiplegenomes.RAST.CDS.6641

23. IMP 1 2 hydrolase decyclizing (R_rxn00832), EC 2.1.2.3, 3.5.4.10
   H2O + IMP <-> 5-Formamido-1-(5-phospho-D-ribosyl)imidazole-4-carboxamide  (cytosol)
   Genes: Paraburkholderia_fungorum_MAG_07__testmultiplegenomes.RAST.CDS.6361

24. 10 Formyltetrahydrofolate 5 phosphoribosyl 5 amino 4 imidazolecarboxamide formyltransferase (R_rxn03137), EC 2.1.2.3
   10-Formyltetrahydrofolate + 5-Amino-1-(5-Phospho-D-ribosyl)imidazole-4-carboxamide <-> 5,6,7,8-Tetrahydrofolate + 5-Formamido-1-(5-phospho-D-ribosyl)imidazole-4-carboxamide  (cytosol)
   Genes: Paraburkholderia_fungorum_MAG_07__testmultiplegenomes.RAST.CDS.6361

25. 10 Formyltetrahydrofolate 5 phosphoribosylglycinamide formyltransferase (R_rxn03004), EC 2.1.2.2
   10-Formyltetrahydrofolate + N1-(5-Phospho-D-ribosyl)glycinamide <-> H+ + 5,6,7,8-Tetrahydrofolate + N2-Formyl-N1-(5-phospho-D-ribosyl)glycinamide  (cytosol)
   Genes: Paraburkholderia_fungorum_MAG_07__testmultiplegenomes.RAST.CDS.7042

26. 5 Phosphoribosylformylglycinamide L glutamine amido ligase ADP forming (R_rxn03084), EC 6.3.5.3
   ATP + H2O + L-Glutamine + N2-Formyl-N1-(5-phospho-D-ribosyl)glycinamide -> H+ + ADP + Phosphate + L-Glutamate + 2-(Formamido)-N1-(5-phospho-D-ribosyl)acetamidine  (cytosol)
   Genes: (Paraburkholderia_fungorum_MAG_07__testmultiplegenomes.RAST.CDS.378 or Paraburkholderia_fungorum_MAG_07__testmultiplegenomes.RAST.CDS.7940 or Paraburkholderia_fungorum_MAG_07__testmultiplegenomes.RAST.CDS.4801) and Paraburkholderia_fungorum_MAG_07__testmultiplegenomes.RAST.CDS.378

27. 2 Formamido N1 5 phosphoribosylacetamidine cyclo ligase ADP forming (R_rxn02937), EC 6.3.3.1
   ATP + 2-(Formamido)-N1-(5-phospho-D-ribosyl)acetamidine -> H+ + ADP + Phosphate + 5-amino-1-(5-phospho-D-ribosyl)imidazole  (cytosol)
   Genes: Paraburkholderia_fungorum_MAG_07__testmultiplegenomes.RAST.CDS.5919

28. 5 amino 1 5 phospho D ribosylimidazole carbon dioxide ligase ADP forming (R_rxn05114), EC 6.3.4.18
   ATP + Bicarbonate + 5-amino-1-(5-phospho-D-ribosyl)imidazole -> H+ + ADP + Phosphate + 5-phosphoribosyl-5-carboxyaminoimidazole  (cytosol)
   Genes: Paraburkholderia_fungorum_MAG_07__testmultiplegenomes.RAST.CDS.6442

29. 5 carboxyamino 1 5 phospho D ribosylimidazole carboxymutase (R_rxn05115), EC 5.4.99.18
   5-phosphoribosyl-5-carboxyaminoimidazole <-> 5-amino-1-(5-phospho-D-ribosyl)imidazole-4-carboxylate  (cytosol)
   Genes: Paraburkholderia_fungorum_MAG_07__testmultiplegenomes.RAST.CDS.6441

30. 1 5 Phosphoribosyl 5 amino 4 carboxyimidazole L aspartate ligase ADP forming (R_rxn03147), EC 6.3.2.6
   ATP + L-Aspartate + 5-amino-1-(5-phospho-D-ribosyl)imidazole-4-carboxylate -> H+ + ADP + Phosphate + (S)-2-[5-Amino-1-(5-phospho-D-ribosyl)imidazole-4-carboxamido]succinate  (cytosol)
   Genes: Paraburkholderia_fungorum_MAG_07__testmultiplegenomes.RAST.CDS.6440

31. 1 5 Phosphoribosyl 5 amino 4 N succinocarboxamide imidazole AMP lyase (R_rxn03136), EC 4.3.2.2
   (S)-2-[5-Amino-1-(5-phospho-D-ribosyl)imidazole-4-carboxamido]succinate <-> H+ + Fumarate + 5-Amino-1-(5-Phospho-D-ribosyl)imidazole-4-carboxamide  (cytosol)
   Genes: Paraburkholderia_fungorum_MAG_07__testmultiplegenomes.RAST.CDS.8639 or Paraburkholderia_fungorum_MAG_07__testmultiplegenomes.RAST.CDS.6330

32. 1 5 Phosphoribosyl 5 amino 4 imidazolecarboxamide pyrophosphate phosphoribosyltransferase (R_rxn03039), EC 2.4.2.7
   H+ + Diphosphate + 5-Amino-1-(5-Phospho-D-ribosyl)imidazole-4-carboxamide <-> 5-Phospho-alpha-D-ribose 1-diphosphate + 5a4icamide  (cytosol)
   Genes: Paraburkholderia_fungorum_MAG_07__testmultiplegenomes.RAST.CDS.5740

33. 5 phosphoribosylamine diphosphate phospho alpha D ribosyltransferase glutamate amidating (R_rxn00790), EC 2.4.2.14
   H2O + L-Glutamine + 5-Phospho-alpha-D-ribose 1-diphosphate -> H+ + Diphosphate + L-Glutamate + 5-Phospho-beta-D-ribosylamine  (cytosol)
   Genes: Paraburkholderia_fungorum_MAG_07__testmultiplegenomes.RAST.CDS.2319

34. 5 Phospho D ribosylamine glycine ligase ADP forming (R_rxn02895), EC 6.3.4.13
   ATP + Glycine + 5-Phospho-beta-D-ribosylamine -> H+ + ADP + Phosphate + N1-(5-Phospho-D-ribosyl)glycinamide  (cytosol)
   Genes: Paraburkholderia_fungorum_MAG_07__testmultiplegenomes.RAST.CDS.8212

35. N6 1 2 dicarboxyethylAMP AMP lyase fumarate forming (R_rxn00800), EC 4.3.2.2
   N6-(1,2-Dicarboxyethyl)-AMP <-> AMP + Fumarate  (cytosol)
   Genes: (Paraburkholderia_fungorum_MAG_07__testmultiplegenomes.RAST.CDS.6330 or Paraburkholderia_fungorum_MAG_07__testmultiplegenomes.RAST.CDS.8639) or Paraburkholderia_fungorum_MAG_07__testmultiplegenomes.RAST.CDS.6330

36. IMP L aspartate ligase GDP forming (R_rxn00838), EC 6.3.4.4
   GTP + L-Aspartate + IMP -> 2 H+ + Phosphate + GDP + N6-(1,2-Dicarboxyethyl)-AMP  (cytosol)
   Genes: Paraburkholderia_fungorum_MAG_07__testmultiplegenomes.RAST.CDS.4602 or Paraburkholderia_fungorum_MAG_07__testmultiplegenomes.RAST.CDS.7367

37. Adenosine 5 monophosphate phosphohydrolase (R_rxn00132), EC 3.1.3.5
   H2O + AMP -> Phosphate + Adenosine  (cytosol)
   Genes: Paraburkholderia_fungorum_MAG_07__testmultiplegenomes.RAST.CDS.8028 or Paraburkholderia_fungorum_MAG_07__testmultiplegenomes.RAST.CDS.4912

38. Adenosine aminohydrolase (R_rxn01137), EC 3.5.4.4
   H2O + H+ + Adenosine -> Ammonium + Inosine  (cytosol)
   Genes: Paraburkholderia_fungorum_MAG_07__testmultiplegenomes.RAST.CDS.9267 or Paraburkholderia_fungorum_MAG_07__testmultiplegenomes.RAST.CDS.6874

39. ATP GDP phosphotransferase (R_rxn00237), EC 2.7.4.6
   ATP + GDP <-> ADP + GTP  (cytosol)
   Genes: Paraburkholderia_fungorum_MAG_07__testmultiplegenomes.RAST.CDS.4587

40. GTP phosphohydrolase (R_rxn00241), EC 3.6.1.15, 3.6.1.5, 3.6.5.1
   H2O + GTP -> H+ + Phosphate + GDP  (cytosol)
   Genes: Paraburkholderia_fungorum_MAG_07__testmultiplegenomes.RAST.CDS.6771

41. guanosine 3 5 bisdiphosphate 3 diphosphohydrolase (R_rxn00242), EC 3.1.7.2
   H2O + Guanosine 3',5'-bis(diphosphate) -> Diphosphate + GDP  (cytosol)
   Genes: Paraburkholderia_fungorum_MAG_07__testmultiplegenomes.RAST.CDS.9225

42. ATP GTP 3 diphosphotransferase (R_rxn00303), EC 2.7.6.5
   ATP + GTP -> 2 H+ + AMP + Guanosine 3'-diphosphate 5'-triphosphate  (cytosol)
   Genes: Paraburkholderia_fungorum_MAG_07__testmultiplegenomes.RAST.CDS.4260 or Paraburkholderia_fungorum_MAG_07__testmultiplegenomes.RAST.CDS.9225

43. GTP pyruvate 2 O phosphotransferase (R_rxn00304), EC 2.7.1.40
   Pyruvate + GTP -> H+ + Phosphoenolpyruvate + GDP  (cytosol)
   Genes: Paraburkholderia_fungorum_MAG_07__testmultiplegenomes.RAST.CDS.6902 or Paraburkholderia_fungorum_MAG_07__testmultiplegenomes.RAST.CDS.6438

44. dATP pyruvate 2 O phosphotransferase (R_rxn00840), EC 2.7.1.40
   Pyruvate + DATP <-> H+ + Phosphoenolpyruvate + DADP  (cytosol)
   Genes: Paraburkholderia_fungorum_MAG_07__testmultiplegenomes.RAST.CDS.6438 or Paraburkholderia_fungorum_MAG_07__testmultiplegenomes.RAST.CDS.6902

45. ATP dADP phosphotransferase (R_rxn00839), EC 2.7.4.6
   ATP + DADP <-> ADP + DATP  (cytosol)
   Genes: Paraburkholderia_fungorum_MAG_07__testmultiplegenomes.RAST.CDS.4587

46. ATP dAMP phosphotransferase (R_rxn01127), EC 2.7.4.11, 2.7.4.3
   ATP + H+ + DAMP <-> ADP + DADP  (cytosol)
   Genes: Paraburkholderia_fungorum_MAG_07__testmultiplegenomes.RAST.CDS.6990

47. dGTP pyruvate 2 O phosphotransferase (R_rxn01354), EC 2.7.1.40
   Pyruvate + DGTP <-> H+ + Phosphoenolpyruvate + DGDP  (cytosol)
   Genes: Paraburkholderia_fungorum_MAG_07__testmultiplegenomes.RAST.CDS.6438 or Paraburkholderia_fungorum_MAG_07__testmultiplegenomes.RAST.CDS.6902

48. ATP dGDP phosphotransferase (R_rxn01353), EC 2.7.4.6
   ATP + DGDP <-> ADP + DGTP  (cytosol)
   Genes: Paraburkholderia_fungorum_MAG_07__testmultiplegenomes.RAST.CDS.4587

49. ATP dGMP phosphotransferase (R_rxn01509), EC 2.7.4.12, 2.7.4.8
   ATP + H+ + DGMP <-> ADP + DGDP  (cytosol)
   Genes: Paraburkholderia_fungorum_MAG_07__testmultiplegenomes.RAST.CDS.9223

50. ATP sulfate adenylyltransferase (R_rxn00379), EC 2.7.7.4
   ATP + Sulfate <-> Diphosphate + Adenosine 5'-phosphosulfate  (cytosol)
   Genes: Paraburkholderia_fungorum_MAG_07__testmultiplegenomes.RAST.CDS.2593 or Paraburkholderia_fungorum_MAG_07__testmultiplegenomes.RAST.CDS.2592

51. ATP adenylylsulfate 3 phosphotransferase (R_rxn00361), EC 2.7.1.25
   ATP + Adenosine 5'-phosphosulfate -> H+ + ADP + 3'-Phosphoadenylyl sulfate  (cytosol)
   Genes: Paraburkholderia_fungorum_MAG_07__testmultiplegenomes.RAST.CDS.3084 or Paraburkholderia_fungorum_MAG_07__testmultiplegenomes.RAST.CDS.7483

52. ATP IDP phosphotransferase (R_rxn00515), EC 2.7.4.6
   ATP + IDP <-> ADP + ITP  (cytosol)
   Genes: Paraburkholderia_fungorum_MAG_07__testmultiplegenomes.RAST.CDS.4587

53. Inosine 5 triphosphate pyrophosphohydrolase (R_rxn00514), EC 3.6.1.-, 3.6.1.19, 3.6.1.8
   H2O + ITP -> 2 H+ + Diphosphate + IMP  (cytosol)
   Genes: Paraburkholderia_fungorum_MAG_07__testmultiplegenomes.RAST.CDS.9220

54. ADP ribose ribophosphohydrolase (R_rxn00775), EC 3.6.1.-, 3.6.1.13, 3.6.1.21
   H2O + ADPribose -> 2 H+ + AMP + Alpha-D-Ribose 5-phosphate  (cytosol)
   Genes: Paraburkholderia_fungorum_MAG_07__testmultiplegenomes.RAST.CDS.8150

55. Allantoate amidinohydrolase (R_rxn01746), EC 3.5.3.4
   H2O + Allantoate <-> Urea + (-)-Ureidoglycolate  (cytosol)
   Genes: Paraburkholderia_fungorum_MAG_07__testmultiplegenomes.RAST.CDS.6309 or Paraburkholderia_fungorum_MAG_07__testmultiplegenomes.RAST.CDS.2004

56. S ureidoglycolate urea lyase glyoxylate forming (R_rxn00562), EC 4.3.2.3
   (-)-Ureidoglycolate <-> Glyoxylate + Urea  (cytosol)
   Genes: Paraburkholderia_fungorum_MAG_07__testmultiplegenomes.RAST.CDS.9150 or Paraburkholderia_fungorum_MAG_07__testmultiplegenomes.RAST.CDS.6310 or Paraburkholderia_fungorum_MAG_07__testmultiplegenomes.RAST.CDS.2003

57. Urea amidohydrolase (R_rxn00101), EC 3.5.1.5
   H2O + 2 H+ + Urea -> CO2 + 2 Ammonium  (cytosol)
   Genes: ((Paraburkholderia_fungorum_MAG_07__testmultiplegenomes.RAST.CDS.7508 or Paraburkholderia_fungorum_MAG_07__testmultiplegenomes.RAST.CDS.4033) and (Paraburkholderia_fungorum_MAG_07__testmultiplegenomes.RAST.CDS.7498 or Paraburkholderia_fungorum_MAG_07__testmultiplegenomes.RAST.CDS.4034) and Paraburkholderia_fungorum_MAG_07__testmultiplegenomes.RAST.CDS.7506 and (Paraburkholderia_fungorum_MAG_07__testmultiplegenomes.RAST.CDS.7507 or Paraburkholderia_fungorum_MAG_07__testmultiplegenomes.RAST.CDS.4036)) or (Paraburkholderia_fungorum_MAG_07__testmultiplegenomes.RAST.CDS.7503 and (Paraburkholderia_fungorum_MAG_07__testmultiplegenomes.RAST.CDS.7504 or Paraburkholderia_fungorum_MAG_07__testmultiplegenomes.RAST.CDS.4031) and (Paraburkholderia_fungorum_MAG_07__testmultiplegenomes.RAST.CDS.7505 or Paraburkholderia_fungorum_MAG_07__testmultiplegenomes.RAST.CDS.4032))

58. XTP pyrophosphohydrolase (R_rxn01962), EC 3.6.1.-, 3.6.1.19, 3.6.1.66
   H2O + XTP -> 2 H+ + Diphosphate + Xanthosine 5'-phosphate  (cytosol)
   Genes: Paraburkholderia_fungorum_MAG_07__testmultiplegenomes.RAST.CDS.9220

59. ATP dIDP phosphotransferase (R_rxn02517), EC 2.7.4.6
   ATP + DIDP; 2'-deoxyinosine-5'-diphosphate(3-) <-> ADP + DITP(4-)  (cytosol)
   Genes: Paraburkholderia_fungorum_MAG_07__testmultiplegenomes.RAST.CDS.4587

60. 2 Deoxyinosine 5 triphosphate pyrophosphohydrolase (R_rxn02518), EC 3.6.1.-, 3.6.1.19
   H2O + DITP(4-) -> 2 H+ + Diphosphate + DIMP C10H12N4O7P  (cytosol)
   Genes: Paraburkholderia_fungorum_MAG_07__testmultiplegenomes.RAST.CDS.9220

61. 2 3 Cyclic AMP 3 nucleotidohydrolase (R_rxn02521), EC 3.1.4.16
   H2O + 2',3'-Cyclic AMP -> H+ + 3 AMP  (cytosol)
   Genes: Paraburkholderia_fungorum_MAG_07__testmultiplegenomes.RAST.CDS.1015

62. S plus Allantoin racemase (R_rxn02761), EC 5.1.99.3
   Allantoin <-> alltn_R  (cytosol)
   Genes: Paraburkholderia_fungorum_MAG_07__testmultiplegenomes.RAST.CDS.2008

63. allantoin racemase (R_rxn39434), EC 5.1.99.3
   (S)-(+)-allantoin <-> alltn_R  (cytosol)
   Genes: Paraburkholderia_fungorum_MAG_07__testmultiplegenomes.RAST.CDS.2008

64. 2 3 Cyclic GMP 3 nucleotidohydrolase (R_rxn03483), EC 3.1.4.16
   H2O + 2',3'-Cyclic GMP -> H+ + Guanosine 3 phosphate  (cytosol)
   Genes: Paraburkholderia_fungorum_MAG_07__testmultiplegenomes.RAST.CDS.1015

65. 5 hydroxyisourate amidohydrolase (R_rxn04453), EC 3.5.2.17
   H2O + 5-Hydroxyisourate -> H+ + 5hxudidzcba  (cytosol)
   Genes: Paraburkholderia_fungorum_MAG_07__testmultiplegenomes.RAST.CDS.2001

66. R06605 (R_rxn04457)
   5hxudidzcba -> CO2 + alltn_R  (cytosol)
   Genes: unknown gene

67. RXN 6201x (R_rxn24134), EC 4.1.1.97
   H+ + 5hxudidzcba -> CO2 + (S)-(+)-allantoin  (cytosol)
   Genes: Paraburkholderia_fungorum_MAG_07__testmultiplegenomes.RAST.CDS.2005

68. 2 Deoxyadenosine 5 diphosphate oxidized thioredoxin 2 oxidoreductase (R_rxn05231), EC 1.17.4.1
   ADP + Reduced thioredoxin -> H2O + DADP + Oxidized thioredoxin  (cytosol)
   Genes: Paraburkholderia_fungorum_MAG_07__testmultiplegenomes.RAST.CDS.6262 or Paraburkholderia_fungorum_MAG_07__testmultiplegenomes.RAST.CDS.6260

69. 2 Deoxyguanosine 5 diphosphate oxidized thioredoxin 2 oxidoreductase (R_rxn05233), EC 1.17.4.1
   GDP + Reduced thioredoxin -> H2O + DGDP + Oxidized thioredoxin  (cytosol)
   Genes: Paraburkholderia_fungorum_MAG_07__testmultiplegenomes.RAST.CDS.8038 or Paraburkholderia_fungorum_MAG_07__testmultiplegenomes.RAST.CDS.6262 or Paraburkholderia_fungorum_MAG_07__testmultiplegenomes.RAST.CDS.6260

70. ATP deoxyguanosine 5 phosphotransferase (R_rxn01444), EC 2.7.1.113
   ATP + Deoxyguanosine -> H+ + ADP + DGMP  (cytosol)
   Genes: Paraburkholderia_fungorum_MAG_07__testmultiplegenomes.RAST.CDS.5925 and Paraburkholderia_fungorum_MAG_07__testmultiplegenomes.RAST.CDS.5925

71. 2 Deoxyguanosine 5 monophosphate phosphohydrolase (R_rxn01445), EC 3.1.3.5
   H2O + DGMP -> Phosphate + Deoxyguanosine  (cytosol)
   Genes: Paraburkholderia_fungorum_MAG_07__testmultiplegenomes.RAST.CDS.6641 or Paraburkholderia_fungorum_MAG_07__testmultiplegenomes.RAST.CDS.8028 or Paraburkholderia_fungorum_MAG_07__testmultiplegenomes.RAST.CDS.4912

72. 2 Deoxyadenosine 5 monophosphate phosphohydrolase (R_rxn01507), EC 3.1.3.5
   H2O + DAMP -> Phosphate + Deoxyadenosine  (cytosol)
   Genes: Paraburkholderia_fungorum_MAG_07__testmultiplegenomes.RAST.CDS.4912 or Paraburkholderia_fungorum_MAG_07__testmultiplegenomes.RAST.CDS.8028 or Paraburkholderia_fungorum_MAG_07__testmultiplegenomes.RAST.CDS.6641

73. ATP deoxyadenosine 5 phosphotransferase (R_rxn01508), EC 2.7.1.76
   ATP + Deoxyadenosine -> H+ + ADP + DAMP  (cytosol)
   Genes: Paraburkholderia_fungorum_MAG_07__testmultiplegenomes.RAST.CDS.5925 and Paraburkholderia_fungorum_MAG_07__testmultiplegenomes.RAST.CDS.5925

74. Deoxyadenosine aminohydrolase (R_rxn01858), EC 3.5.4.4
   H2O + H+ + Deoxyadenosine -> Ammonium + Deoxyinosine  (cytosol)
   Genes: Paraburkholderia_fungorum_MAG_07__testmultiplegenomes.RAST.CDS.9267 or Paraburkholderia_fungorum_MAG_07__testmultiplegenomes.RAST.CDS.6874

Genes: Paraburkholderia_fungorum_MAG_07__testmultiplegenomes.RAST.CDS.5096, Paraburkholderia_fungorum_MAG_07__testmultiplegenomes.RAST.CDS.6190, Paraburkholderia_fungorum_MAG_07__testmultiplegenomes.RAST.CDS.848, Paraburkholderia_fungorum_MAG_07__testmultiplegenomes.RAST.CDS.691, Paraburkholderia_fungorum_MAG_07__testmultiplegenomes.RAST.CDS.7493, Paraburkholderia_fungorum_MAG_07__testmultiplegenomes.RAST.CDS.6990, Paraburkholderia_fungorum_MAG_07__testmultiplegenomes.RAST.CDS.7508, Paraburkholderia_fungorum_MAG_07__testmultiplegenomes.RAST.CDS.4033, Paraburkholderia_fungorum_MAG_07__testmultiplegenomes.RAST.CDS.7498, Paraburkholderia_fungorum_MAG_07__testmultiplegenomes.RAST.CDS.4034, Paraburkholderia_fungorum_MAG_07__testmultiplegenomes.RAST.CDS.7506, Paraburkholderia_fungorum_MAG_07__testmultiplegenomes.RAST.CDS.7507, Paraburkholderia_fungorum_MAG_07__testmultiplegenomes.RAST.CDS.4036, Paraburkholderia_fungorum_MAG_07__testmultiplegenomes.RAST.CDS.7503, Paraburkholderia_fungorum_MAG_07__testmultiplegenomes.RAST.CDS.7504, Paraburkholderia_fungorum_MAG_07__testmultiplegenomes.RAST.CDS.4031, Paraburkholderia_fungorum_MAG_07__testmultiplegenomes.RAST.CDS.7505, Paraburkholderia_fungorum_MAG_07__testmultiplegenomes.RAST.CDS.4032, Paraburkholderia_fungorum_MAG_07__testmultiplegenomes.RAST.CDS.2361, Paraburkholderia_fungorum_MAG_07__testmultiplegenomes.RAST.CDS.8028, Paraburkholderia_fungorum_MAG_07__testmultiplegenomes.RAST.CDS.4912, Paraburkholderia_fungorum_MAG_07__testmultiplegenomes.RAST.CDS.5740, Paraburkholderia_fungorum_MAG_07__testmultiplegenomes.RAST.CDS.7565, Paraburkholderia_fungorum_MAG_07__testmultiplegenomes.RAST.CDS.4368, Paraburkholderia_fungorum_MAG_07__testmultiplegenomes.RAST.CDS.4587, Paraburkholderia_fungorum_MAG_07__testmultiplegenomes.RAST.CDS.9223, Paraburkholderia_fungorum_MAG_07__testmultiplegenomes.RAST.CDS.6771, Paraburkholderia_fungorum_MAG_07__testmultiplegenomes.RAST.CDS.9225, Paraburkholderia_fungorum_MAG_07__testmultiplegenomes.RAST.CDS.4260, Paraburkholderia_fungorum_MAG_07__testmultiplegenomes.RAST.CDS.6902, Paraburkholderia_fungorum_MAG_07__testmultiplegenomes.RAST.CDS.6438, Paraburkholderia_fungorum_MAG_07__testmultiplegenomes.RAST.CDS.3084, Paraburkholderia_fungorum_MAG_07__testmultiplegenomes.RAST.CDS.7483, Paraburkholderia_fungorum_MAG_07__testmultiplegenomes.RAST.CDS.2593, Paraburkholderia_fungorum_MAG_07__testmultiplegenomes.RAST.CDS.2592, Paraburkholderia_fungorum_MAG_07__testmultiplegenomes.RAST.CDS.9220, Paraburkholderia_fungorum_MAG_07__testmultiplegenomes.RAST.CDS.9150, Paraburkholderia_fungorum_MAG_07__testmultiplegenomes.RAST.CDS.6310, Paraburkholderia_fungorum_MAG_07__testmultiplegenomes.RAST.CDS.2003, Paraburkholderia_fungorum_MAG_07__testmultiplegenomes.RAST.CDS.8150, Paraburkholderia_fungorum_MAG_07__testmultiplegenomes.RAST.CDS.2319, Paraburkholderia_fungorum_MAG_07__testmultiplegenomes.RAST.CDS.6330, Paraburkholderia_fungorum_MAG_07__testmultiplegenomes.RAST.CDS.8639, Paraburkholderia_fungorum_MAG_07__testmultiplegenomes.RAST.CDS.6641, Paraburkholderia_fungorum_MAG_07__testmultiplegenomes.RAST.CDS.6361, Paraburkholderia_fungorum_MAG_07__testmultiplegenomes.RAST.CDS.2147, Paraburkholderia_fungorum_MAG_07__testmultiplegenomes.RAST.CDS.6254, Paraburkholderia_fungorum_MAG_07__testmultiplegenomes.RAST.CDS.4602, Paraburkholderia_fungorum_MAG_07__testmultiplegenomes.RAST.CDS.7367, Paraburkholderia_fungorum_MAG_07__testmultiplegenomes.RAST.CDS.4603, Paraburkholderia_fungorum_MAG_07__testmultiplegenomes.RAST.CDS.2144, Paraburkholderia_fungorum_MAG_07__testmultiplegenomes.RAST.CDS.2025, Paraburkholderia_fungorum_MAG_07__testmultiplegenomes.RAST.CDS.9267, Paraburkholderia_fungorum_MAG_07__testmultiplegenomes.RAST.CDS.6874, Paraburkholderia_fungorum_MAG_07__testmultiplegenomes.RAST.CDS.1997, Paraburkholderia_fungorum_MAG_07__testmultiplegenomes.RAST.CDS.9266, Paraburkholderia_fungorum_MAG_07__testmultiplegenomes.RAST.CDS.6877, Paraburkholderia_fungorum_MAG_07__testmultiplegenomes.RAST.CDS.8755, Paraburkholderia_fungorum_MAG_07__testmultiplegenomes.RAST.CDS.992, Paraburkholderia_fungorum_MAG_07__testmultiplegenomes.RAST.CDS.9171, Paraburkholderia_fungorum_MAG_07__testmultiplegenomes.RAST.CDS.5384, Paraburkholderia_fungorum_MAG_07__testmultiplegenomes.RAST.CDS.9269, Paraburkholderia_fungorum_MAG_07__testmultiplegenomes.RAST.CDS.8862, Paraburkholderia_fungorum_MAG_07__testmultiplegenomes.RAST.CDS.5383, Paraburkholderia_fungorum_MAG_07__testmultiplegenomes.RAST.CDS.9270, Paraburkholderia_fungorum_MAG_07__testmultiplegenomes.RAST.CDS.5925, Paraburkholderia_fungorum_MAG_07__testmultiplegenomes.RAST.CDS.6309, Paraburkholderia_fungorum_MAG_07__testmultiplegenomes.RAST.CDS.2004, Paraburkholderia_fungorum_MAG_07__testmultiplegenomes.RAST.CDS.1015, Paraburkholderia_fungorum_MAG_07__testmultiplegenomes.RAST.CDS.2008, Paraburkholderia_fungorum_MAG_07__testmultiplegenomes.RAST.CDS.8212, Paraburkholderia_fungorum_MAG_07__testmultiplegenomes.RAST.CDS.5919, Paraburkholderia_fungorum_MAG_07__testmultiplegenomes.RAST.CDS.7042, Paraburkholderia_fungorum_MAG_07__testmultiplegenomes.RAST.CDS.378, Paraburkholderia_fungorum_MAG_07__testmultiplegenomes.RAST.CDS.7940, Paraburkholderia_fungorum_MAG_07__testmultiplegenomes.RAST.CDS.4801, Paraburkholderia_fungorum_MAG_07__testmultiplegenomes.RAST.CDS.6440, Paraburkholderia_fungorum_MAG_07__testmultiplegenomes.RAST.CDS.2001, Paraburkholderia_fungorum_MAG_07__testmultiplegenomes.RAST.CDS.6442, Paraburkholderia_fungorum_MAG_07__testmultiplegenomes.RAST.CDS.6441, Paraburkholderia_fungorum_MAG_07__testmultiplegenomes.RAST.CDS.6262, Paraburkholderia_fungorum_MAG_07__testmultiplegenomes.RAST.CDS.6260, Paraburkholderia_fungorum_MAG_07__testmultiplegenomes.RAST.CDS.8038, Paraburkholderia_fungorum_MAG_07__testmultiplegenomes.RAST.CDS.2005